A KEGG organism pathway
Organism: Seriola dumerili (greater amberjack) (Eukaryotes > Animals > Fishes > other Teleostei)
The steps and any description are KEGG's general ones. This genome's genes are matched to them by orthology.

Genes:
  pole3 (111223686): DNA polymerase epsilon subunit 3 [K02326; EC 2.7.7.7]
  ruvbl1 (111221449): ruvB-like 1 [K04499; EC 5.6.2.4]
  uchl5 (111227524): ubiquitin carboxyl-terminal hydrolase isozyme L5 [K05610; EC 3.4.19.12]
  actb1 (111216734): actin, cytoplasmic 2 [K05692]
  actb2 (111230355): actin, cytoplasmic 1 [K05692]
  111239358: actin, non-muscle 6.2 [K05692]
  111225619: probable histone deacetylase 1-B [K06067; EC 3.5.1.98]
  hdac1 (111233164): probable histone deacetylase 1-B [K06067; EC 3.5.1.98]
  hdac2 (111240248): histone deacetylase 2 [K06067; EC 3.5.1.98]
  trrap (111219704): transformation/transcription domain-associated protein [K08874]
  yy1a (111225390): transcriptional repressor protein YY1-like [K09201]
  yy1b (111238390): transcriptional repressor protein YY1-like isoform X1 [K09201]
  111218630: histone-binding protein RBBP7 isoform X1 [K10752]
  111225540: histone-binding protein RBBP4 isoform X1 [K10752]
  111221312: histone H2A-like [K11251]
  111224643: histone H2A [K11251]
  111227991: histone H2A.V [K11251]
  kat5a (111234604): histone acetyltransferase KAT5 [K11304; EC 2.3.1.48]
  ing3 (111229488): inhibitor of growth protein 3 [K11319]
  ep400 (111226933): E1A-binding protein p400 [K11320; EC 5.6.2.-]
  brd8b (111226727): bromodomain-containing protein 8 [K11321]
  brd8a (111234589): bromodomain-containing protein 8 [K11321]
  dmap1 (111240340): DNA methyltransferase 1-associated protein 1 [K11324]
  ruvbl2 (111222263): ruvB-like 2 [K11338; EC 5.6.2.3]
  morf4l1 (111228576): mortality factor 4-like protein 1 [K11339]
  111238659: mortality factor 4-like protein 1 isoform X1 [K11339]
  actl6a (111217247): actin-like protein 6A [K11340]
  yeats4 (111224910): YEATS domain-containing protein 4 [K11341]
  mrgbp (111237649): MRG-binding protein [K11343]
  meaf6 (111230602): chromatin modification-related protein EAF6 [K11344]
  mbd2 (111221184): methyl-CpG-binding domain protein 2 [K11590]
  chd3 (111235682): chromodomain-helicase-DNA-binding protein 3 [K11642; EC 5.6.2.-]
  chd4b (111230031): chromodomain-helicase-DNA-binding protein 4 [K11643; EC 5.6.2.-]
  111233206: chromodomain-helicase-DNA-binding protein 4 [K11643; EC 5.6.2.-]
  smarca2 (111236843): probable global transcription activator SNF2L2 isoform X1 [K11647; EC 5.6.2.-]
  111221158: SWI\/SNF-related matrix-associated actin-dependent regulator of chromatin subfamily B member 1-like [K11648]
  smarcb1a (111238538): SWI\/SNF-related matrix-associated actin-dependent regulator of chromatin subfamily B member 1 [K11648]
  smarcc2 (111221674): SWI/SNF-related matrix-associated actin-dependent regulator of chromatin subfamily C [K11649]
  smarcc1a (111222426): SWI/SNF-related matrix-associated actin-dependent regulator of chromatin subfamily C [K11649]
  smarcc1b (111223052): SWI/SNF-related matrix-associated actin-dependent regulator of chromatin subfamily C [K11649]
  smarcd2 (111220357): SWI/SNF-related matrix-associated actin-dependent regulator of chromatin subfamily D [K11650]
  smarcd1 (111233622): SWI/SNF-related matrix-associated actin-dependent regulator of chromatin subfamily D [K11650]
  smarcd3b (111237923): SWI/SNF-related matrix-associated actin-dependent regulator of chromatin subfamily D [K11650]
  smarce1 (111217931): SWI\/SNF-related matrix-associated actin-dependent regulator of chromatin subfamily E member 1 isoform X1 [K11651]
  111223748: SWI\/SNF-related matrix-associated actin-dependent regulator of chromatin subfamily E member 1-like [K11651]
  111225998: AT-rich interactive domain-containing protein 1B-like [K11653]
  arid1aa (111227684): AT-rich interactive domain-containing protein 1A-like isoform X1 [K11653]
  arid1ab (111228171): AT-rich interactive domain-containing protein 1A-like [K11653]
  arid1b (111240337): AT-rich interactive domain-containing protein 1B-like isoform X1 [K11653]
  smarca5 (111216577): SWI/SNF-related matrix-associated actin-dependent regulator of chromatin subfamily A member 5 [K11654; EC 5.6.2.-]
  baz1a (111237165): bromodomain adjacent to zinc finger domain protein 1A [K11655]
  chrac1 (111223521): chromatin accessibility complex protein 1 [K11656]
  rsf1a (111216790): remodeling and spacing factor 1 [K11657]
  rsf1b.1 (111217125): remodeling and spacing factor 1 [K11657]
  baz1b (111224073): bromodomain adjacent to zinc finger domain protein 1B [K11658]
  mta3 (111219839): metastasis-associated protein MTA3-like isoform X1 [K11660]
  mta2 (111223602): metastasis-associated protein MTA2 isoform X1 [K11660]
  mta1 (111225828): metastasis-associated protein MTA1 [K11660]
  srcap (111219580): helicase SRCAP/SWR1 [K11661; EC 5.6.2.-]
  actr6 (111233724): actin-related protein 6 [K11662]
  znhit1 (111240007): zinc finger HIT domain-containing protein 1 [K11663]
  vps72a (111223263): vacuolar protein sorting-associated protein 72 [K11664]
  ino80 (111216345): chromatin-remodeling ATPase INO80 [K11665; EC 5.6.2.-]
  ino80b (111235633): INO80 complex subunit B [K11666]
  ino80c (111236810): INO80 complex subunit C [K11667]
  ino80da (111218188): INO80 complex subunit D [K11668]
  ino80e (111230095): INO80 complex subunit E [K11669]
  tfpt (111229998): TCF3 fusion partner [K11670]
  nfrkb (111234592): nuclear factor related to kappa-B-binding protein [K11671]
  actr5 (111219139): actin-related protein 5 [K11672]
  actr8 (111219270): actin-related protein 8 [K11673]
  mcrs1 (111221646): microspherule protein 1 [K11674]
  brd7 (111217961): bromodomain-containing protein 7 [K11723]
  bptf (111236298): nucleosome-remodeling factor subunit BPTF [K11728]
  111222068: protein polybromo-1-like [K11757]
  arid2 (111225008): AT-rich interactive domain-containing protein 2 [K11765]
  baz2a (111217312): bromodomain adjacent to zinc finger domain protein 2A [K15224]
  ss18l1 (111217419): protein SSXT [K15623]
  ss18 (111231150): protein SSXT [K15623]
  brd9 (111236784): bromodomain-containing protein 9 [K22184]
  phf10 (111221051): BRG1-associated factor 45A [K22197]
  111229133: transcriptional repressor p66-alpha-like isoform X1 [K23194]
  gatad2b (111230574): transcriptional repressor p66-beta [K23194]
  gatad2ab (111232044): transcriptional repressor p66-alpha-like [K23194]
  phf11 (111218629): PHD finger protein 11 isoform X1 [K23310]
  phf6 (111226656): PHD finger protein 6 [K23310]
  bacc1 (111221369): chromatin complexes subunit BAP18 [K23406]
  zgc:92664 (111223571): chromatin complexes subunit BAP18 [K23406]
  bcl7a (111217864): B-cell CLL/lymphoma 7 protein [K25605]
  bcl7bb (111224086): B-cell CLL/lymphoma 7 protein [K25605]
  bicra (111216987): BRD4-interacting chromatin-remodeling complex-associated protein [K25612]
  111225228: cat eye syndrome critical region protein 2 [K25830]
  cdk2ap1 (111217849): cyclin-dependent kinase 2-associated protein 1 [K26454]

The pathway described above: ATP-dependent chromatin remodeling - Seriola dumerili (greater amberjack)
KEGG pathway sdu03082
Class: Genetic Information Processing > Chromosome
